Phvul.009G178300 targets (part 1 of 2)
Phaseolus vulgaris, PlantRegMap

Method: promoter scan with the factor's binding motif, no further support

Genes with the motif in their promoter (3385):
Phvul.008G221400, Phvul.001G073200, Phvul.002G181000, Phvul.011G029800, Phvul.003G015200, Phvul.003G184800, Phvul.001G208500, Phvul.004G157600, Phvul.009G173500, Phvul.008G178700, Phvul.006G171100, Phvul.001G252400, Phvul.003G155300, Phvul.010G113100, Phvul.010G141800, Phvul.009G088500, Phvul.006G180400, Phvul.007G092200, Phvul.010G033700, Phvul.003G098500, Phvul.003G071400, Phvul.006G056400, Phvul.010G130800, Phvul.010G017200, Phvul.009G219300,
Phvul.007G134400, Phvul.011G214500, Phvul.007G204600, Phvul.007G192500, Phvul.008G153900, Phvul.005G030100, Phvul.005G001400, Phvul.009G088000, Phvul.011G185800, Phvul.008G045900, Phvul.005G184100, Phvul.009G080300, Phvul.005G038200, Phvul.003G089300, Phvul.002G292600, Phvul.003G279200, Phvul.004G086300, Phvul.006G063100, Phvul.007G132900, Phvul.010G133100, Phvul.004G154300, Phvul.011G022400, Phvul.004G062200, Phvul.005G185100, Phvul.007G142600,
Phvul.009G110000, Phvul.010G088500, Phvul.004G174500, Phvul.007G071700, Phvul.007G131200, Phvul.003G112200, Phvul.001G202200, Phvul.009G064900, Phvul.002G126100, Phvul.007G107900, Phvul.003G258800, Phvul.009G107400, Phvul.010G009800, Phvul.008G285400, Phvul.005G127300, Phvul.006G097100, Phvul.005G157100, Phvul.010G120900, Phvul.007G007300, Phvul.005G171400, Phvul.003G072800, Phvul.006G118500, Phvul.007G281100, Phvul.001G154700, Phvul.004G123500,
Phvul.004G122100, Phvul.009G076400, Phvul.005G141200, Phvul.008G247500, Phvul.007G003000, Phvul.010G031300, Phvul.007G139700, Phvul.006G030700, Phvul.009G135200, Phvul.009G218900, Phvul.008G217700, Phvul.007G134900, Phvul.001G005900, Phvul.006G095300, Phvul.001G047600, Phvul.003G045900, Phvul.010G106100, Phvul.011G141000, Phvul.008G227600, Phvul.002G292100, Phvul.006G147800, Phvul.008G233600, Phvul.006G023900, Phvul.009G252000, Phvul.005G100500,
Phvul.002G144800, Phvul.001G128600, Phvul.008G235600, Phvul.010G058200, Phvul.010G048200, Phvul.006G041100, Phvul.009G038800, Phvul.006G218000, Phvul.009G041400, Phvul.010G027700, Phvul.006G072000, Phvul.007G054500, Phvul.011G211500, Phvul.002G300000, Phvul.009G153500, Phvul.008G173500, Phvul.011G106700, Phvul.001G159800, Phvul.002G012500, Phvul.001G109500, Phvul.008G003100, Phvul.010G013800, Phvul.001G102600, Phvul.002G035700, Phvul.008G037100,
Phvul.008G203100, Phvul.004G030200, Phvul.004G048000, Phvul.009G083800, Phvul.003G207900, Phvul.009G213600, Phvul.007G234200, Phvul.008G232900, Phvul.001G019600, Phvul.011G213500, Phvul.011G203100, Phvul.003G111200, Phvul.004G037200, Phvul.006G112700, Phvul.002G176600, Phvul.011G025600, Phvul.008G031900, Phvul.007G271000, Phvul.005G092600, Phvul.005G043300, Phvul.007G199800, Phvul.003G112900, Phvul.009G191900, Phvul.006G060000, Phvul.004G083100,
Phvul.009G103900, Phvul.010G054200, Phvul.010G006000, Phvul.003G141200, Phvul.005G037600, Phvul.004G154600, Phvul.007G217300, Phvul.009G129700, Phvul.010G144600, Phvul.001G175900, Phvul.005G092900, Phvul.009G045200, Phvul.005G117200, Phvul.008G045500, Phvul.004G129300, Phvul.010G117800, Phvul.006G114900, Phvul.010G097000, Phvul.001G130100, Phvul.008G214300, Phvul.010G111400, Phvul.009G155700, Phvul.006G165000, Phvul.009G149100, Phvul.009G077900,
Phvul.009G067700, Phvul.006G086100, Phvul.005G059500, Phvul.009G041800, Phvul.008G169100, Phvul.011G004000, Phvul.003G030100, Phvul.001G221900, Phvul.002G001300, Phvul.011G153400, Phvul.009G064200, Phvul.010G164400, Phvul.002G123700, Phvul.006G107000, Phvul.003G149100, Phvul.006G015900, Phvul.004G164400, Phvul.003G140600, Phvul.001G010800, Phvul.010G116100, Phvul.006G141300, Phvul.009G236900, Phvul.002G333200, Phvul.004G092400, Phvul.002G194900,
Phvul.006G042300, Phvul.008G156500, Phvul.009G181200, Phvul.002G306800, Phvul.003G218200, Phvul.006G014100, Phvul.007G059300, Phvul.006G017700, Phvul.003G235900, Phvul.008G175800, Phvul.008G182400, Phvul.002G021500, Phvul.009G253600, Phvul.003G286100, Phvul.002G213200, Phvul.009G087600, Phvul.008G002500, Phvul.002G258400, Phvul.004G064000, Phvul.010G156700, Phvul.003G136400, Phvul.008G259800, Phvul.008G207600, Phvul.004G104000, Phvul.007G119300,
Phvul.008G176900, Phvul.011G148800, Phvul.002G076300, Phvul.008G122100, Phvul.009G011400, Phvul.004G044800, Phvul.007G279300, Phvul.008G012500, Phvul.009G139500, Phvul.002G151600, Phvul.004G150500, Phvul.006G078700, Phvul.002G060300, Phvul.006G052800, Phvul.004G033800, Phvul.002G082100, Phvul.003G220500, Phvul.004G093900, Phvul.010G092200, Phvul.003G171500, Phvul.006G034400, Phvul.009G260400, Phvul.004G057400, Phvul.008G128300, Phvul.011G129700,
Phvul.004G162400, Phvul.010G082900, Phvul.003G293000, Phvul.011G062300, Phvul.001G211200, Phvul.002G202100, Phvul.004G108200, Phvul.004G137700, Phvul.003G084800, Phvul.008G053600, Phvul.003G223600, Phvul.006G003900, Phvul.007G274600, Phvul.010G155700, Phvul.008G022500, Phvul.003G189200, Phvul.008G173900, Phvul.003G248900, Phvul.008G233900, Phvul.006G095100, Phvul.005G148800, Phvul.003G280700, Phvul.003G288800, Phvul.008G214000, Phvul.007G248900,
Phvul.003G296100, Phvul.002G168300, Phvul.006G174700, Phvul.008G048200, Phvul.003G058700, Phvul.002G214600, Phvul.007G032500, Phvul.011G185600, Phvul.003G174300, Phvul.001G186800, Phvul.001G240800, Phvul.007G246500, Phvul.005G043100, Phvul.008G251200, Phvul.002G088400, Phvul.009G135700, Phvul.009G246600, Phvul.008G128700, Phvul.011G105000, Phvul.006G049400, Phvul.003G244700, Phvul.001G268300, Phvul.002G270200, Phvul.002G057600, Phvul.003G159800,
Phvul.003G096600, Phvul.009G022300, Phvul.009G138800, Phvul.003G178000, Phvul.003G211900, Phvul.008G107800, Phvul.008G017500, Phvul.004G048700, Phvul.009G233800, Phvul.009G205600, Phvul.003G265700, Phvul.007G074400, Phvul.010G162700, Phvul.008G006200, Phvul.009G038200, Phvul.003G170900, Phvul.002G102500, Phvul.005G158700, Phvul.005G067700, Phvul.005G085300, Phvul.009G129300, Phvul.010G100400, Phvul.002G267000, Phvul.003G061900, Phvul.004G020300,
Phvul.011G049300, Phvul.002G268700, Phvul.004G115400, Phvul.006G075900, Phvul.003G263600, Phvul.005G182400, Phvul.003G015500, Phvul.003G161300, Phvul.011G158100, Phvul.003G015600, Phvul.007G235600, Phvul.006G168600, Phvul.008G174100, Phvul.011G006900, Phvul.011G181900, Phvul.006G153100, Phvul.006G160100, Phvul.009G199700, Phvul.007G176900, Phvul.009G032300, Phvul.005G057000, Phvul.007G045900, Phvul.003G211100, Phvul.004G115100, Phvul.008G033900,
Phvul.008G195900, Phvul.001G073000, Phvul.011G140900, Phvul.002G079400, Phvul.001G256100, Phvul.004G102900, Phvul.006G012900, Phvul.010G012400, Phvul.003G236200, Phvul.003G012300, Phvul.007G072200, Phvul.007G104500, Phvul.008G197000, Phvul.005G166300, Phvul.002G011700, Phvul.010G162300, Phvul.004G158000, Phvul.003G100500, Phvul.001G070800, Phvul.001G219200, Phvul.009G147800, Phvul.003G215900, Phvul.011G162100, Phvul.004G012700, Phvul.004G150800,
Phvul.004G080000, Phvul.006G094600, Phvul.011G187600, Phvul.004G028600, Phvul.010G009200, Phvul.003G168000, Phvul.004G141800, Phvul.011G159800, Phvul.005G153400, Phvul.004G083400, Phvul.002G250400, Phvul.007G227400, Phvul.009G151500, Phvul.007G201800, Phvul.006G188000, Phvul.003G296300, Phvul.004G151900, Phvul.011G195500, Phvul.003G054400, Phvul.005G064100, Phvul.009G255800, Phvul.011G137700, Phvul.002G055500, Phvul.011G069200, Phvul.005G157300,
Phvul.002G302200, Phvul.007G244400, Phvul.007G075900, Phvul.008G190000, Phvul.008G191100, Phvul.008G046100, Phvul.010G042800, Phvul.001G086000, Phvul.001G000600, Phvul.009G177200, Phvul.003G241400, Phvul.003G138200, Phvul.007G140700, Phvul.006G119900, Phvul.009G133700, Phvul.008G238900, Phvul.009G232700, Phvul.008G172700, Phvul.002G077400, Phvul.004G174200, Phvul.002G140900, Phvul.008G201100, Phvul.003G196700, Phvul.004G117700, Phvul.003G057800,
Phvul.009G240900, Phvul.010G090300, Phvul.003G247000, Phvul.009G185900, Phvul.008G109500, Phvul.008G197800, Phvul.011G180700, Phvul.008G230200, Phvul.007G008900, Phvul.001G185100, Phvul.007G198500, Phvul.007G034000, Phvul.006G176700, Phvul.007G125800, Phvul.009G099400, Phvul.003G237300, Phvul.006G111800, Phvul.007G093700, Phvul.010G148500, Phvul.005G114100, Phvul.005G168100, Phvul.010G098700, Phvul.002G206200, Phvul.009G123000, Phvul.009G076600,
Phvul.004G151300, Phvul.009G104300, Phvul.002G251200, Phvul.002G289600, Phvul.004G082900, Phvul.002G094100, Phvul.010G152000, Phvul.006G173900, Phvul.003G188000, Phvul.008G059000, Phvul.006G071800, Phvul.007G007200, Phvul.010G108200, Phvul.008G196900, Phvul.002G096400, Phvul.011G212200, Phvul.003G006700, Phvul.002G256500, Phvul.006G061700, Phvul.005G088900, Phvul.008G004700, Phvul.004G025000, Phvul.001G239400, Phvul.008G274600, Phvul.005G024300,
Phvul.006G072300, Phvul.010G093900, Phvul.008G074300, Phvul.009G166000, Phvul.002G127500, Phvul.008G035700, Phvul.002G002700, Phvul.001G246700, Phvul.003G266800, Phvul.009G062700, Phvul.008G278800, Phvul.001G210000, Phvul.003G053100, Phvul.001G012700, Phvul.006G086600, Phvul.009G242400, Phvul.001G171300, Phvul.006G118900, Phvul.001G148100, Phvul.002G266600, Phvul.001G003400, Phvul.003G235800, Phvul.011G167200, Phvul.003G156600, Phvul.001G208900,
Phvul.006G097500, Phvul.004G094000, Phvul.001G216900, Phvul.011G167400, Phvul.008G034200, Phvul.004G154900, Phvul.007G134600, Phvul.008G231700, Phvul.003G235700, Phvul.003G228100, Phvul.003G070600, Phvul.004G013800, Phvul.002G024200, Phvul.006G008300, Phvul.007G105400, Phvul.008G198900, Phvul.001G067800, Phvul.001G220400, Phvul.004G088800, Phvul.003G272700, Phvul.010G098300, Phvul.009G213400, Phvul.004G164100, Phvul.002G041700, Phvul.006G020000,
Phvul.003G104400, Phvul.003G126200, Phvul.008G214100, Phvul.006G128300, Phvul.009G235300, Phvul.001G020000, Phvul.011G011900, Phvul.001G241000, Phvul.007G117800, Phvul.001G230500, Phvul.010G141300, Phvul.005G023100, Phvul.010G006100, Phvul.003G278800, Phvul.005G163100, Phvul.009G180800, Phvul.007G136500, Phvul.008G019700, Phvul.005G065200, Phvul.002G241600, Phvul.004G157100, Phvul.001G035000, Phvul.002G120400, Phvul.010G053400, Phvul.002G179600,
Phvul.003G041100, Phvul.007G197400, Phvul.009G198000, Phvul.011G109200, Phvul.006G131400, Phvul.006G170700, Phvul.005G067100, Phvul.002G066100, Phvul.003G017000, Phvul.001G176700, Phvul.003G234200, Phvul.008G273400, Phvul.003G258100, Phvul.001G072500, Phvul.002G033200, Phvul.006G032800, Phvul.009G241200, Phvul.011G158900, Phvul.009G089500, Phvul.010G163200, Phvul.011G129800, Phvul.003G055200, Phvul.007G260800, Phvul.008G053400, Phvul.003G055300,
Phvul.009G247900, Phvul.010G015400, Phvul.008G196700, Phvul.006G068000, Phvul.002G071400, Phvul.004G099400, Phvul.001G131700, Phvul.004G085700, Phvul.007G031100, Phvul.003G160100, Phvul.002G161400, Phvul.001G266900, Phvul.008G095100, Phvul.011G015600, Phvul.011G116100, Phvul.L010000, Phvul.011G213100, Phvul.003G236300, Phvul.005G175000, Phvul.008G002300, Phvul.003G048100, Phvul.003G285300, Phvul.001G185700, Phvul.007G145000, Phvul.010G055500,
Phvul.011G203700, Phvul.004G105900, Phvul.011G066400, Phvul.003G188600, Phvul.003G233500, Phvul.006G077700, Phvul.006G158500, Phvul.002G288900, Phvul.005G129200, Phvul.003G193700, Phvul.007G232600, Phvul.005G116700, Phvul.003G050000, Phvul.002G066300, Phvul.009G048600, Phvul.011G089500, Phvul.001G144000, Phvul.005G101500, Phvul.006G042900, Phvul.008G195000, Phvul.006G030200, Phvul.009G017600, Phvul.003G130200, Phvul.003G017100, Phvul.009G075900,
Phvul.001G003900, Phvul.009G113000, Phvul.005G021500, Phvul.008G138700, Phvul.011G162600, Phvul.005G162700, Phvul.002G004700, Phvul.003G189900, Phvul.004G099300, Phvul.006G018500, Phvul.005G068900, Phvul.001G005400, Phvul.009G239000, Phvul.004G004600, Phvul.008G166400, Phvul.009G019300, Phvul.010G005700, Phvul.006G103900, Phvul.010G051100, Phvul.001G103500, Phvul.002G310800, Phvul.009G126500, Phvul.002G159200, Phvul.003G060500, Phvul.010G085300,
Phvul.005G166900, Phvul.001G056400, Phvul.002G055200, Phvul.005G173300, Phvul.009G013700, Phvul.001G192400, Phvul.002G036800, Phvul.007G131100, Phvul.002G225900, Phvul.006G105800, Phvul.008G188300, Phvul.002G049700, Phvul.005G107500, Phvul.010G012500, Phvul.007G183600, Phvul.009G045000, Phvul.005G023700, Phvul.009G024400, Phvul.008G020900, Phvul.008G289000, Phvul.002G322100, Phvul.008G170800, Phvul.008G259700, Phvul.002G183100, Phvul.002G139100,
Phvul.001G051400, Phvul.008G085300, Phvul.008G049200, Phvul.008G156900, Phvul.006G204600, Phvul.005G027400, Phvul.008G007800, Phvul.002G001500, Phvul.007G208300, Phvul.008G224700, Phvul.004G173300, Phvul.001G108600, Phvul.011G172600, Phvul.006G093500, Phvul.003G007800, Phvul.010G039800, Phvul.007G111900, Phvul.001G172100, Phvul.008G188900, Phvul.005G157600, Phvul.006G051300, Phvul.008G121000, Phvul.009G074700, Phvul.002G128300, Phvul.006G206800,
Phvul.007G062400, Phvul.004G138300, Phvul.011G166200, Phvul.009G024600, Phvul.007G259000, Phvul.001G026000, Phvul.004G070600, Phvul.004G121300, Phvul.008G284000, Phvul.011G088800, Phvul.002G228400, Phvul.006G013800, Phvul.009G095900, Phvul.005G137500, Phvul.004G011400, Phvul.011G021400, Phvul.002G182200, Phvul.004G022700, Phvul.002G291900, Phvul.009G017700, Phvul.002G141800, Phvul.008G257100, Phvul.003G275000, Phvul.003G295800, Phvul.004G124400,
Phvul.009G044700, Phvul.002G236500, Phvul.007G268200, Phvul.011G095600, Phvul.002G315700, Phvul.008G095000, Phvul.003G133200, Phvul.010G150300, Phvul.003G236400, Phvul.003G129600, Phvul.007G034900, Phvul.010G012800, Phvul.006G016800, Phvul.011G123200, Phvul.001G057400, Phvul.002G123800, Phvul.008G193500, Phvul.007G205900, Phvul.001G043300, Phvul.004G039700, Phvul.009G154200, Phvul.007G008100, Phvul.010G137400, Phvul.008G201400, Phvul.006G038600,
Phvul.009G041000, Phvul.009G103100, Phvul.003G240300, Phvul.007G140800, Phvul.006G145000, Phvul.006G110100, Phvul.005G106300, Phvul.008G079400, Phvul.007G249200, Phvul.002G092000, Phvul.001G070600, Phvul.002G064700, Phvul.008G000900, Phvul.004G161900, Phvul.005G042300, Phvul.002G205600, Phvul.007G167300, Phvul.009G093500, Phvul.011G033500, Phvul.003G281200, Phvul.002G015000, Phvul.009G067100, Phvul.003G279400, Phvul.003G075500, Phvul.009G232500,
Phvul.005G078200, Phvul.001G203000, Phvul.007G044300, Phvul.001G062700, Phvul.003G214300, Phvul.002G114700, Phvul.001G027200, Phvul.008G010400, Phvul.002G079000, Phvul.008G112800, Phvul.010G159300, Phvul.010G123100, Phvul.001G164700, Phvul.011G080200, Phvul.001G184000, Phvul.009G236100, Phvul.011G216800, Phvul.008G077900, Phvul.003G133000, Phvul.010G110700, Phvul.009G171800, Phvul.005G150100, Phvul.008G130600, Phvul.009G203400, Phvul.002G243600,
Phvul.006G159700, Phvul.001G016300, Phvul.008G231500, Phvul.002G139500, Phvul.005G040700, Phvul.003G145500, Phvul.006G065000, Phvul.008G104900, Phvul.007G192100, Phvul.001G248800, Phvul.001G114800, Phvul.002G322800, Phvul.007G014000, Phvul.002G053300, Phvul.001G143900, Phvul.005G010800, Phvul.004G013700, Phvul.011G043100, Phvul.002G120500, Phvul.002G151800, Phvul.007G184500, Phvul.003G066800, Phvul.007G136800, Phvul.011G212600, Phvul.002G270900,
Phvul.001G011800, Phvul.001G203500, Phvul.009G005900, Phvul.004G170800, Phvul.011G201600, Phvul.006G171900, Phvul.006G187500, Phvul.003G295500, Phvul.002G026800, Phvul.007G194200, Phvul.001G232000, Phvul.008G046500, Phvul.001G033900, Phvul.011G042800, Phvul.006G074900, Phvul.011G002900, Phvul.003G092200, Phvul.006G019200, Phvul.007G207000, Phvul.003G112100, Phvul.004G085500, Phvul.008G050700, Phvul.006G114000, Phvul.007G196200, Phvul.006G105500,
Phvul.011G174600, Phvul.011G071700, Phvul.010G138600, Phvul.004G168800, Phvul.009G007400, Phvul.003G046000, Phvul.009G197100, Phvul.003G183900, Phvul.002G037400, Phvul.006G099000, Phvul.010G111300, Phvul.002G223600, Phvul.009G000800, Phvul.008G021300, Phvul.003G127100, Phvul.001G016600, Phvul.006G216100, Phvul.011G096400, Phvul.006G206400, Phvul.010G127600, Phvul.002G099600, Phvul.010G039200, Phvul.001G053100, Phvul.003G043500, Phvul.003G029800,
Phvul.007G078800, Phvul.007G061100, Phvul.008G165700, Phvul.007G140900, Phvul.006G118000, Phvul.007G047100, Phvul.005G146500, Phvul.009G137600, Phvul.002G154200, Phvul.009G113600, Phvul.003G158300, Phvul.009G239300, Phvul.001G142400, Phvul.002G008500, Phvul.011G022700, Phvul.007G063900, Phvul.007G160500, Phvul.004G030900, Phvul.002G033500, Phvul.004G168600, Phvul.005G047700, Phvul.006G200700, Phvul.008G030800, Phvul.004G099000, Phvul.001G097200,
Phvul.006G136600, Phvul.006G192500, Phvul.005G060400, Phvul.L008100, Phvul.002G008400, Phvul.003G045700, Phvul.008G223100, Phvul.011G173900, Phvul.004G117200, Phvul.006G150800, Phvul.002G162800, Phvul.010G113000, Phvul.003G089500, Phvul.002G155200, Phvul.008G165500, Phvul.004G099100, Phvul.001G233500, Phvul.011G134600, Phvul.011G076100, Phvul.007G148200, Phvul.003G189000, Phvul.008G172600, Phvul.003G296800, Phvul.006G202500, Phvul.007G280900,
Phvul.008G286500, Phvul.011G102700, Phvul.003G167800, Phvul.007G077900, Phvul.010G160900, Phvul.010G068600, Phvul.002G259300, Phvul.003G196000, Phvul.008G138800, Phvul.001G218100, Phvul.007G000600, Phvul.008G167300, Phvul.008G213300, Phvul.006G034300, Phvul.008G158500, Phvul.011G122400, Phvul.008G092700, Phvul.008G051500, Phvul.003G088200, Phvul.002G194200, Phvul.009G236000, Phvul.002G314400, Phvul.010G049400, Phvul.004G170500, Phvul.008G280300,
Phvul.001G254400, Phvul.006G051800, Phvul.007G253000, Phvul.010G104400, Phvul.011G080100, Phvul.002G201700, Phvul.009G030400, Phvul.005G130600, Phvul.001G154100, Phvul.010G009900, Phvul.002G105200, Phvul.010G002400, Phvul.009G054100, Phvul.003G227200, Phvul.011G018400, Phvul.010G111900, Phvul.004G062000, Phvul.002G221200, Phvul.009G080900, Phvul.006G000400, Phvul.007G228700, Phvul.001G267100, Phvul.004G007600, Phvul.001G034000, Phvul.009G218200,
Phvul.001G051300, Phvul.004G101000, Phvul.006G172800, Phvul.007G002600, Phvul.006G166500, Phvul.007G040600, Phvul.003G107500, Phvul.007G045100, Phvul.004G042100, Phvul.006G004200, Phvul.010G131900, Phvul.009G110900, Phvul.002G232800, Phvul.004G087400, Phvul.008G180500, Phvul.003G093800, Phvul.011G215300, Phvul.009G190500, Phvul.009G209600, Phvul.005G143800, Phvul.003G154200, Phvul.003G227900, Phvul.003G156000, Phvul.002G165700, Phvul.008G198800,
Phvul.007G189200, Phvul.002G107200, Phvul.002G040300, Phvul.009G198300, Phvul.001G256500, Phvul.004G139700, Phvul.008G218000, Phvul.009G259900, Phvul.011G101600, Phvul.005G005900, Phvul.002G205300, Phvul.002G072200, Phvul.002G220200, Phvul.008G010100, Phvul.009G056700, Phvul.008G220200, Phvul.009G021000, Phvul.001G179900, Phvul.003G286800, Phvul.008G170400, Phvul.007G092600, Phvul.003G040000, Phvul.005G115800, Phvul.003G027600, Phvul.001G112600,
Phvul.009G243800, Phvul.004G163800, Phvul.005G156700, Phvul.006G100800, Phvul.011G034600, Phvul.008G152800, Phvul.011G179200, Phvul.008G212800, Phvul.002G272800, Phvul.006G050800, Phvul.007G080000, Phvul.011G160900, Phvul.002G027700, Phvul.011G055100, Phvul.004G006700, Phvul.007G001200, Phvul.003G204100, Phvul.009G196600, Phvul.001G017900, Phvul.008G123700, Phvul.007G035500, Phvul.009G199800, Phvul.005G178500, Phvul.003G099900, Phvul.009G187700,
Phvul.008G022300, Phvul.007G101000, Phvul.010G047000, Phvul.005G137300, Phvul.002G074100, Phvul.004G061100, Phvul.001G072400, Phvul.010G138200, Phvul.004G144500, Phvul.007G028400, Phvul.008G063400, Phvul.008G232400, Phvul.001G099300, Phvul.002G036100, Phvul.006G185100, Phvul.009G245200, Phvul.002G068500, Phvul.003G036900, Phvul.004G123200, Phvul.010G122000, Phvul.007G172900, Phvul.002G067500, Phvul.002G160100, Phvul.011G130200, Phvul.005G027900,
Phvul.011G201700, Phvul.011G212000, Phvul.009G027400, Phvul.008G035400, Phvul.003G047400, Phvul.004G127300, Phvul.001G162400, Phvul.001G109800, Phvul.004G158700, Phvul.007G079500, Phvul.009G159600, Phvul.003G113500, Phvul.011G096100, Phvul.007G027200, Phvul.001G223200, Phvul.007G022500, Phvul.003G130700, Phvul.004G027100, Phvul.004G178300, Phvul.007G114200, Phvul.011G172100, Phvul.008G233800, Phvul.006G063900, Phvul.001G010200, Phvul.007G085500,
Phvul.002G046200, Phvul.009G048900, Phvul.002G067300, Phvul.010G116500, Phvul.002G143500, Phvul.010G012000, Phvul.009G043100, Phvul.007G083800, Phvul.007G130300, Phvul.009G018700, Phvul.009G251100, Phvul.007G188100, Phvul.009G070100, Phvul.011G209800, Phvul.009G209100, Phvul.009G224400, Phvul.003G092400, Phvul.003G141700, Phvul.005G185000, Phvul.011G081400, Phvul.007G004000, Phvul.011G022900, Phvul.004G048200, Phvul.001G108900, Phvul.009G182900,
Phvul.007G061500, Phvul.005G152900, Phvul.005G099800, Phvul.007G225600, Phvul.008G008600, Phvul.002G273700, Phvul.002G066800, Phvul.008G009400, Phvul.005G180900, Phvul.005G120500, Phvul.L006500, Phvul.009G064800, Phvul.007G239900, Phvul.001G104500, Phvul.009G146700, Phvul.011G026000, Phvul.009G132500, Phvul.011G094800, Phvul.009G159400, Phvul.004G150600, Phvul.006G006300, Phvul.002G218500, Phvul.009G080700, Phvul.003G195500, Phvul.005G165700,
Phvul.010G152500, Phvul.002G276400, Phvul.009G035700, Phvul.005G136900, Phvul.007G167600, Phvul.002G045400, Phvul.005G062800, Phvul.005G149800, Phvul.010G059700, Phvul.009G137900, Phvul.004G165700, Phvul.007G079100, Phvul.001G254500, Phvul.004G162600, Phvul.007G259200, Phvul.008G082500, Phvul.007G022800, Phvul.003G009600, Phvul.009G116500, Phvul.005G140300, Phvul.002G201600, Phvul.004G072800, Phvul.005G050000, Phvul.011G046200, Phvul.004G117300,
Phvul.002G087800, Phvul.007G218400, Phvul.003G050700, Phvul.006G173400, Phvul.009G148000, Phvul.005G138700, Phvul.008G185700, Phvul.011G166300, Phvul.010G040900, Phvul.005G145100, Phvul.008G264300, Phvul.007G145400, Phvul.002G007200, Phvul.004G047700, Phvul.007G154800, Phvul.002G314500, Phvul.008G009100, Phvul.001G146800, Phvul.001G102400, Phvul.006G123100, Phvul.011G007800, Phvul.008G084700, Phvul.002G252700, Phvul.003G142200, Phvul.011G178100,
Phvul.006G065900, Phvul.007G223300, Phvul.004G087100, Phvul.002G112100, Phvul.009G085700, Phvul.009G042500, Phvul.008G262900, Phvul.006G118600, Phvul.009G080200, Phvul.009G101500, Phvul.003G243500, Phvul.006G167600, Phvul.011G087100, Phvul.004G140800, Phvul.002G324700, Phvul.008G109200, Phvul.011G193600, Phvul.008G029100, Phvul.006G210300, Phvul.002G213800, Phvul.002G029100, Phvul.007G256000, Phvul.003G010600, Phvul.010G078000, Phvul.011G211700,
Phvul.001G253700, Phvul.011G085700, Phvul.008G207900, Phvul.005G038100, Phvul.006G140300, Phvul.008G047000, Phvul.003G067300, Phvul.008G139600, Phvul.007G106600, Phvul.001G111600, Phvul.003G283700, Phvul.003G150300, Phvul.003G171100, Phvul.011G150000, Phvul.006G219300, Phvul.009G219400, Phvul.007G057700, Phvul.007G260500, Phvul.002G100200, Phvul.008G217500, Phvul.004G001400, Phvul.002G230500, Phvul.006G149900, Phvul.008G236500, Phvul.001G251900,
Phvul.006G153200, Phvul.L008600, Phvul.004G039100, Phvul.002G285400, Phvul.002G170100, Phvul.009G129800, Phvul.008G050800, Phvul.005G121900, Phvul.008G185800, Phvul.008G206500, Phvul.004G081600, Phvul.008G009700, Phvul.001G252200, Phvul.004G033900, Phvul.003G132400, Phvul.003G106800, Phvul.002G301200, Phvul.010G034600, Phvul.010G127200, Phvul.002G166500, Phvul.001G101400, Phvul.008G207400, Phvul.011G187400, Phvul.008G034500, Phvul.009G253400,
Phvul.007G040800, Phvul.007G212900, Phvul.001G166800, Phvul.011G150900, Phvul.003G019100, Phvul.001G240900, Phvul.009G199400, Phvul.001G150100, Phvul.011G187000, Phvul.008G287600, Phvul.002G301600, Phvul.008G153400, Phvul.004G062700, Phvul.001G208800, Phvul.010G103900, Phvul.003G008000, Phvul.009G164600, Phvul.005G082900, Phvul.009G071700, Phvul.008G056500, Phvul.010G080400, Phvul.001G164800, Phvul.001G090400, Phvul.001G159500, Phvul.005G084700,
Phvul.005G091300, Phvul.006G078100, Phvul.002G196400, Phvul.008G118000, Phvul.005G093700, Phvul.007G116400, Phvul.001G148400, Phvul.002G026500, Phvul.003G031000, Phvul.005G097700, Phvul.006G215900, Phvul.005G061500, Phvul.003G275600, Phvul.002G025100, Phvul.002G256600, Phvul.001G243200, Phvul.001G093000, Phvul.006G128600, Phvul.006G205400, Phvul.009G142800, Phvul.007G222500, Phvul.010G090900, Phvul.002G247900, Phvul.009G065700, Phvul.002G192000,
Phvul.001G191000, Phvul.007G254000, Phvul.008G125600, Phvul.002G002200, Phvul.006G026200, Phvul.010G102000, Phvul.002G254200, Phvul.003G115500, Phvul.005G083800, Phvul.003G013400, Phvul.010G059400, Phvul.006G198600, Phvul.002G206100, Phvul.001G260200, Phvul.006G099700, Phvul.009G078700, Phvul.009G058000, Phvul.009G046500, Phvul.001G212000, Phvul.010G077800, Phvul.002G321400, Phvul.001G040700, Phvul.007G183400, Phvul.005G036300, Phvul.008G246300,
Phvul.011G180800, Phvul.002G158000, Phvul.003G166400, Phvul.010G064000, Phvul.002G011600, Phvul.009G130100, Phvul.004G166400, Phvul.007G220400, Phvul.001G142900, Phvul.006G210500, Phvul.006G039800, Phvul.001G206000, Phvul.002G109800, Phvul.002G252800, Phvul.009G087900, Phvul.009G091700, Phvul.001G209000, Phvul.002G169000, Phvul.002G248500, Phvul.005G180700, Phvul.011G047700, Phvul.001G144400, Phvul.004G176800, Phvul.008G104000, Phvul.010G146200,
Phvul.004G033600, Phvul.003G208800, Phvul.007G131500, Phvul.009G088100, Phvul.002G299200, Phvul.011G023100, Phvul.010G124200, Phvul.009G228400, Phvul.007G186300, Phvul.008G176100, Phvul.002G262900, Phvul.006G109200, Phvul.003G032500, Phvul.009G006100, Phvul.003G275200, Phvul.002G076900, Phvul.004G037000, Phvul.007G138900, Phvul.011G159200, Phvul.008G252600, Phvul.004G084800, Phvul.006G087000, Phvul.003G097800, Phvul.003G020300, Phvul.006G142100,
Phvul.007G083300, Phvul.002G306600, Phvul.002G216500, Phvul.009G072300, Phvul.007G276600, Phvul.003G146400, Phvul.006G103200, Phvul.007G265100, Phvul.009G159800, Phvul.005G132300, Phvul.011G124200, Phvul.011G017000, Phvul.010G056400, Phvul.001G262800, Phvul.011G044300, Phvul.006G028200, Phvul.008G075900, Phvul.011G074100, Phvul.001G190200, Phvul.006G134000, Phvul.011G113800, Phvul.009G140500, Phvul.002G121800, Phvul.006G184300, Phvul.008G022800,
Phvul.002G189700, Phvul.001G103400, Phvul.005G090000, Phvul.011G177500, Phvul.002G315500, Phvul.008G199500, Phvul.011G010200, Phvul.011G016900, Phvul.003G234900, Phvul.010G105700, Phvul.002G226200, Phvul.010G065600, Phvul.011G001600, Phvul.004G124200, Phvul.009G244700, Phvul.005G156200, Phvul.003G138500, Phvul.006G138700, Phvul.009G000900, Phvul.006G153700, Phvul.001G146000, Phvul.002G305900, Phvul.005G178000, Phvul.005G027800, Phvul.009G179500,
Phvul.006G108800, Phvul.003G124600, Phvul.004G115600, Phvul.001G019000, Phvul.006G047400, Phvul.001G199800, Phvul.005G167800, Phvul.006G200900, Phvul.002G253500, Phvul.006G074100, Phvul.002G082200, Phvul.008G169000, Phvul.001G053900, Phvul.001G147000, Phvul.009G154100, Phvul.007G208000, Phvul.006G070400, Phvul.009G250400, Phvul.003G165700, Phvul.001G008200, Phvul.009G011800, Phvul.004G176500, Phvul.011G033200, Phvul.011G023900, Phvul.008G254600,
Phvul.011G029900, Phvul.008G288000, Phvul.008G055700, Phvul.008G051000, Phvul.010G128800, Phvul.011G049700, Phvul.008G250300, Phvul.004G060900, Phvul.009G168400, Phvul.008G234500, Phvul.008G211500, Phvul.007G069900, Phvul.002G034000, Phvul.007G024900, Phvul.007G050300, Phvul.011G062200, Phvul.010G136600, Phvul.003G054500, Phvul.006G069600, Phvul.001G225800, Phvul.010G152400, Phvul.005G110100, Phvul.002G188600, Phvul.005G008300, Phvul.005G181100,
Phvul.010G152600, Phvul.001G021100, Phvul.007G227500, Phvul.008G189200, Phvul.008G179000, Phvul.002G011500, Phvul.009G143400, Phvul.010G024800, Phvul.011G150200, Phvul.002G031100, Phvul.009G193100, Phvul.006G029500, Phvul.002G290700, Phvul.007G279700, Phvul.009G202600, Phvul.008G019200, Phvul.004G091900, Phvul.002G113900, Phvul.003G212000, Phvul.005G133100, Phvul.005G063600, Phvul.006G123700, Phvul.010G101000, Phvul.001G024900, Phvul.007G144800,
Phvul.005G055200, Phvul.009G035900, Phvul.003G144500, Phvul.009G172600, Phvul.009G178600, Phvul.006G017600, Phvul.005G006500, Phvul.005G067500, Phvul.003G080900, Phvul.003G167200, Phvul.009G089100, Phvul.006G179800, Phvul.003G101500, Phvul.006G036300, Phvul.001G002000, Phvul.009G131100, Phvul.007G267500, Phvul.011G177700, Phvul.008G135900, Phvul.007G033300, Phvul.003G008800, Phvul.008G153200, Phvul.008G037800, Phvul.007G133300, Phvul.002G016300,
Phvul.008G241500, Phvul.002G139700, Phvul.001G242800, Phvul.008G007200, Phvul.003G181600, Phvul.002G218300, Phvul.009G137700, Phvul.007G247600, Phvul.009G191600, Phvul.002G142900, Phvul.003G145000, Phvul.003G213700, Phvul.006G136000, Phvul.010G122100, Phvul.002G263100, Phvul.009G125900, Phvul.001G022100, Phvul.002G176800, Phvul.001G036500, Phvul.009G123900, Phvul.011G026600, Phvul.004G081700, Phvul.002G221000, Phvul.007G146000, Phvul.010G006900,
Phvul.007G274000, Phvul.002G119700, Phvul.001G246300, Phvul.004G146200, Phvul.008G087200, Phvul.007G143000, Phvul.001G177900, Phvul.007G140200, Phvul.009G094700, Phvul.001G060100, Phvul.009G234600, Phvul.010G163900, Phvul.009G132400, Phvul.003G222000, Phvul.005G147400, Phvul.006G135600, Phvul.009G019800, Phvul.003G291800, Phvul.009G109900, Phvul.007G025400, Phvul.009G162100, Phvul.009G016000, Phvul.006G107900, Phvul.003G255900, Phvul.001G104000,
Phvul.002G270400, Phvul.007G257800, Phvul.008G054800, Phvul.002G178900, Phvul.008G005100, Phvul.001G245500, Phvul.011G124500, Phvul.009G121200, Phvul.003G103100, Phvul.003G084200, Phvul.005G176700, Phvul.002G103600, Phvul.003G164600, Phvul.011G090900, Phvul.011G108000, Phvul.006G130900, Phvul.005G067300, Phvul.002G305500, Phvul.002G333300, Phvul.007G235100, Phvul.011G097000, Phvul.007G087800, Phvul.011G165300, Phvul.004G178700, Phvul.005G014300,
Phvul.003G144200, Phvul.003G139800, Phvul.007G172300, Phvul.011G160800, Phvul.009G235800, Phvul.008G149500, Phvul.003G243900, Phvul.003G081700, Phvul.003G004600, Phvul.002G246500, Phvul.004G069500, Phvul.001G055100, Phvul.002G035800, Phvul.001G099700, Phvul.005G124600, Phvul.009G195500, Phvul.007G231500, Phvul.001G123400, Phvul.001G185600, Phvul.009G191100, Phvul.007G238600, Phvul.005G079900, Phvul.004G146700, Phvul.007G244500, Phvul.003G063000,
Phvul.010G086000, Phvul.011G117700, Phvul.009G200200, Phvul.002G149900, Phvul.001G140900, Phvul.001G013200, Phvul.008G218600, Phvul.006G108900, Phvul.003G179900, Phvul.011G100400, Phvul.007G202000, Phvul.008G041400, Phvul.010G013300, Phvul.008G110600, Phvul.006G127800, Phvul.002G149200, Phvul.008G200300, Phvul.008G057200, Phvul.006G175200, Phvul.003G081800, Phvul.008G182800, Phvul.011G036000, Phvul.005G182900, Phvul.002G276100, Phvul.003G265200,
Phvul.011G129400, Phvul.011G212400, Phvul.008G053700, Phvul.006G109400, Phvul.004G121400, Phvul.008G272800, Phvul.006G137200, Phvul.011G130100, Phvul.003G105000, Phvul.003G296600, Phvul.008G032700, Phvul.002G331900, Phvul.009G105500, Phvul.003G117900, Phvul.006G015100, Phvul.002G203300, Phvul.010G021600, Phvul.002G046000, Phvul.011G178000, Phvul.006G129100, Phvul.001G133700, Phvul.005G011500, Phvul.011G179500, Phvul.002G135300, Phvul.001G033600
